MapMan bin: Multi-process regulation > circadian clock system > light-dependent circadian clock regulator (XCT)
Species: Zea mays
Database: MapMan bin assignment (PLAZA 5.0)
Identifier: 27.1.9
Parent bin: Multi-process regulation > circadian clock system

Genes assigned to this bin (1):
- LOC100279523 (uncharacterized LOC100279523)
